Organism: Hydrogenophaga borbori. Proteins placed by automatic annotation (unreviewed entries).

Sub-pathway: L-homocysteine from O-succinyl-L-homoserine
Step 1 of 1. Genes: metZ (DY262_06465, A0A372EL95)
  O-succinyl-L-homoserine + hydrogen sulfide = L-homocysteine + succinate [RHEA:27826]

Sub-pathway: L-homoserine from L-aspartate
Step 1 of 3: aspartate kinase (EC 2.7.2.4). Genes: DY262_04045 (A0A372EMR9)
  L-aspartate + ATP = 4-phospho-L-aspartate + ADP [RHEA:23776]
Step 2 of 3: aspartate-semialdehyde dehydrogenase (EC 1.2.1.11). Genes: asd (DY262_13435, A0A372EIG4)
  L-aspartate 4-semialdehyde + phosphate + NADP(+) = 4-phospho-L-aspartate + NADPH + H(+) [RHEA:24284]

Sub-pathway: L-methionine from L-homocysteine (MetH route)
Step 1 of 1: methionine synthase (EC 2.1.1.13). Genes: DY262_11325 (A0A372EJY3)
  (6S)-5-methyl-5,6,7,8-tetrahydrofolate + L-homocysteine = (6S)-5,6,7,8-tetrahydrofolate + L-methionine [RHEA:11172]

Not placed at a step:
Other members. Genes: DY262_05255 (A0A372ENJ7)

Pathway: L-methionine biosynthesis via de novo pathway (amino-acid biosynthesis) in Hydrogenophaga borbori.
